Organism: Populus trichocarpa
Source: MapMan bin assignment (PLAZA 5.0)

Genes assigned to this bin (1):
- LOC7495775 (V-type proton ATPase subunit D)

MapMan bin: Solute transport > primary active transport > V-type ATPase complex > peripheral V1 subcomplex > subunit D
Identifier: 24.1.1.2.4
Parent bin: Solute transport > primary active transport > V-type ATPase complex > peripheral V1 subcomplex
